A KEGG organism pathway
Organism: Pseudomonas cremoricolorata (Prokaryotes > Bacteria > other Gammaproteobacteria > Pseudomonas)
Projected from a reference pathway through KEGG orthologs, so not all of it need apply to this organism.

Reactions:
- 1-Hydroxymethylnaphthalene => 1-Naphthaldehyde. 1-Hydroxymethylnaphthalene + NAD+ <=> 1-Naphthaldehyde + NADH + H+ (R06917, EC 1.1.1.1). Catalysed by S-(hydroxymethyl)glutathione dehydrogenase / alcohol dehydrogenase: LK03_18190, LK03_11045; alcohol dehydrogenase: LK03_18360.
- (2-Naphthyl)methanol => 2-Naphthaldehyde. (2-Naphthyl)methanol + NAD+ <=> 2-Naphthaldehyde + NADH + H+ (R06927, EC 1.1.1.1). Catalysed by S-(hydroxymethyl)glutathione dehydrogenase / alcohol dehydrogenase: LK03_18190, LK03_11045; alcohol dehydrogenase: LK03_18360.

Compounds on the reference map, across all species:
Catechol; Succinyl-CoA; 2,5-Dihydroxybenzoate; Salicylate; Naphthalene; (2-Naphthyl)methanol; 2,3-Dihydroxytoluene; Naphthalene-1,2-diol; 1-Hydroxy-2-naphthoate; cis-1,2-Dihydronaphthalene-1,2-diol; Salicylaldehyde; trans-o-Hydroxybenzylidenepyruvate; 2-Hydroxychromene-2-carboxylate; 4-Methylcatechol; 1-Methylnaphthalene; cis-1,2-Dihydroxy-1,2-dihydro-8-methylnaphthalene; 1,2-Dihydroxy-8-methylnaphthalene; 2-Hydroxy-8-methylchromene-2-carboxylate; 2-Hydroxy-3-methylbenzalpyruvate; 3-Methylsalicylaldehyde; 3-Methylsalicylate; 1-Hydroxymethylnaphthalene; 1-Naphthaldehyde; 1-Naphthoic acid; cis-1,2-Dihydroxy-1,2-dihydro-8-carboxynaphthalene; 1,2-Dihydroxy-8-carboxynaphthalene; 2-Carboxy-2-hydroxy-8-carboxychromene; 2-Hydroxy-3-carboxybenzalpyruvate; 3-Formylsalicylic acid; 2-Hydroxyisophthalic acid; 2-Methylnaphthalene; 2-Naphthaldehyde; 4-Formylsalicylic acid; 2-Naphthoic acid; cis-1,2-Dihydroxy-1,2-dihydro-7-methylnaphthalene; 4-Methylsalicylate; cis-1,2-Dihydroxy-1,2-dihydro-7-hydroxymethylnaphthalene; 1,2-Dihydroxy-7-hydroxymethylnaphthalene; 2-Hydroxy-7-hydroxymethylchromene-2-carboxylate; 2-Hydroxy-4-hydroxymethylbenzalpyruvate; 4-Hydroxymethylsalicylaldehyde; 4-Hydroxymethylsalicylate; 4-Hydroxymethylcatechol; 5,6,7,8-Tetrahydro-2-naphthoic acid; cis-2-Carboxycyclohexyl-acetic acid; Decahydro-2-naphthoic acid; Tetralin; 2-Naphtylmethylsuccinic acid; Naphthyl-2-methyl-succinyl-CoA; Naphthyl-2-methylene-succinyl-CoA; Naphthyl-2-hydroxymethyl-succinyl CoA; Naphthyl-2-oxomethyl-succinyl-CoA; 2-Naphthoyl-CoA; 1,6-Naphthalenedisulfonic acid; 2,6-Naphthalenedisulfonic acid; 1,2-Dihydroxynaphthalene-6-sulfonate; (Z)-4-(2-Hydroxy-5-sulfonatophenyl)-2-oxo-3-butenoate; 5-Sulfosalicylate; 1-Naphthalenesulfonic acid; 2-Naphthalenesulfonic acid

This pathway is Naphthalene degradation - Pseudomonas cremoricolorata.
KEGG pathway psw00626
Class: Metabolism > Xenobiotics biodegradation and metabolism

Related pathways:
- Tyrosine metabolism; Benzoate degradation
